Selenocysteinyl-tRNA(Sec) biosynthesis in Coniochaeta ligniaria NRRL 30616

Class: Aminoacyl-tRNA biosynthesis. Proteins placed by automatic annotation (unreviewed entries).

Other members. Genes: CONLIGDRAFT_634326 (A0A1J7IKS1), CONLIGDRAFT_631943 (A0A1J7IQH4)
